Pathway: Virion - Lassa virus and SFTS virus - Colias croceus (clouded yellow)
KEGG pathway ccrc03273
Organism: Colias croceus (clouded yellow) (Eukaryotes > Animals > Insects > Lepidoptera)
Projected from a reference pathway through KEGG orthologs, so not all of it need apply to this organism.
Class: Genetic Information Processing > Information processing in viruses

Genes
Dg (123698850): dystroglycan 1 isoform X1 [K06265]
zip (123695792): myosin heavy chain, non-muscle [K10352]
